A KEGG organism pathway
Organism: Solicola gregarius (Prokaryotes > Bacteria > Actinomycetota > Solicola)
Genes are placed on KEGG's reference pathway by orthology. The organism may not use every step.

Genes:
- L0C25_03220: ATP-dependent DNA helicase UvrD2 [K03657; EC 5.6.2.4]
- L0C25_03255: ATP-dependent helicase [K03657; EC 5.6.2.4]
- xseA (L0C25_03960): exodeoxyribonuclease VII large subunit [K03601; EC 3.1.11.6]
- L0C25_03965: exodeoxyribonuclease VII small subunit [K03602; EC 3.1.11.6]
- L0C25_09740: single-stranded DNA-binding protein [K03111]
- L0C25_17135: single-stranded DNA-binding protein [K03111]
- L0C25_22215: single-stranded DNA-binding protein [K03111]
- dnaE (L0C25_22995): DNA polymerase III subunit alpha [K02337; EC 2.7.7.7]
- dnaN (L0C25_09940): DNA polymerase III subunit beta [K02338; EC 2.7.7.7]
- L0C25_11735: DNA polymerase III subunit gamma and tau [K02343; EC 2.7.7.7]
- holA (L0C25_01385): DNA polymerase III subunit delta [K02340; EC 2.7.7.7]
- L0C25_12560: DNA polymerase III subunit delta' [K02341; EC 2.7.7.7]
- L0C25_23340: DEDD exonuclease domain-containing protein [K02342; EC 2.7.7.7]
- ligA (L0C25_01870): NAD-dependent DNA ligase LigA [K01972; EC 6.5.1.2]
- L0C25_11565: Dam family site-specific DNA-(adenine-N6)-methyltransferase [K06223; EC 2.1.1.72]

Name of this pathway: Mismatch repair - Solicola gregarius
KEGG pathway sgrg03430
Class: Genetic Information Processing > Replication and repair
